Thiamine diphosphate biosynthesis in Ancylomarina subtilis

Class: Cofactor biosynthesis. Proteins placed by automatic annotation (unreviewed entries).

Sub-pathway: thiamine phosphate from 4-amino-2-methyl-5-diphosphomethylpyrimidine and 4-methyl-5-(2-phosphoethyl)-thiazole
Step 1 of 1: thiamine phosphate synthase (EC 2.5.1.3). Genes: thiE (EV201_2573, A0A4Q7VE88)
  2-[(2R,5Z)-2-carboxy-4-methylthiazol-5(2H)-ylidene]ethyl phosphate + 4-amino-2-methyl-5-(diphosphooxymethyl)pyrimidine + 2 H(+) = thiamine phosphate + CO2 + diphosphate [RHEA:47844]
  2-(2-carboxy-4-methylthiazol-5-yl)ethyl phosphate + 4-amino-2-methyl-5-(diphosphooxymethyl)pyrimidine + 2 H(+) = thiamine phosphate + CO2 + diphosphate [RHEA:47848]
  4-methyl-5-(2-phosphooxyethyl)-thiazole + 4-amino-2-methyl-5-(diphosphooxymethyl)pyrimidine + H(+) = thiamine phosphate + diphosphate [RHEA:22328]

Sub-pathway: thiamine diphosphate from thiamine phosphate
Step 1 of 1: thiamine-phosphate kinase (EC 2.7.4.16). Genes: thiL (EV201_2929, A0A4Q7VAT5)
  thiamine phosphate + ATP = thiamine diphosphate + ADP [RHEA:15913]

Not placed at a step:
Member: phosphomethylpyrimidine synthase (EC 4.1.99.17). Genes: thiC (EV201_2569, A0A4Q7VED6)
  5-amino-1-(5-phospho-beta-D-ribosyl)imidazole + S-adenosyl-L-methionine = 4-amino-2-methyl-5-(phosphooxymethyl)pyrimidine + CO + 5'-deoxyadenosine + formate + L-methionine + 3 H(+) [RHEA:24840]
Member: thiazole synthase (EC 2.8.1.10). Genes: thiG (EV201_2572, A0A4Q7V9H2)
  [ThiS sulfur-carrier protein]-C-terminal-Gly-aminoethanethioate + 2-iminoacetate + 1-deoxy-D-xylulose 5-phosphate = [ThiS sulfur-carrier protein]-C-terminal Gly-Gly + 2-[(2R,5Z)-2-carboxy-4-methylthiazol-5(2H)-ylidene]ethyl phosphate + 2 H2O + H(+) [RHEA:26297]
